# Cobalamin transport and metabolism - Halalkaliarchaeum desulfuricum
KEGG pathway hdf04980
Organism: Halalkaliarchaeum desulfuricum (Prokaryotes > Archaea > Methanobacteriota > Halalkaliarchaeum)
Genes are placed on KEGG's reference pathway by orthology. The organism may not use every step.
Class: Organismal Systems > Digestive system

[Interactions and regulation (reference wiring, genes placed by orthology)]
pduO activates Cob(II)alamin by binding.
Cobamide coenzyme binds argK.

[Genes]
metH2 (AArcSl_2535): 5-methyltetrahydrofolate--homocysteine methyltransferase [K00548; EC 2.1.1.13]
pduO (AArcSl_3118): cob(I)alamin adenosyltransferase [K00798; EC 2.5.1.17]
argK (AArcSl_1179): GTPase [K07588; EC 3.6.5.-]
